Organism: Corchorus capsularis
Source: CcapsularisCyc enzyme list, placed on PMN pathways by enzyme name (computationally predicted pathway/genome database)

Reactions in order:
1. a jasmonate + dioxygen + NADPH + H+ => tuberonic acid + NADP+ + H2O (EC 1.14.13.dl)
   no enzyme is linked to this step in the database
2. tuberonic acid + 3'-phosphoadenylyl-sulfate => adenosine 3',5'-bisphosphate + a 12-hydroxyjasmonate sulfate + H+ (EC 2.8.2)
   enzyme: 12-hydroxyjasmonate sulfotransferase, encoded by CCACVL1_29848

Genes (1): CCACVL1_29848

This is the pathway hydroxyjasmonate sulfate biosynthesis

Identifier: PWY-6235
Synonyms: OHJA sulfate biosynthesis; hydroxyjasmonic acid sulfate biosynthesis
Pathway class: Jasmonate Biosynthesis
Linked pathways: a jasmonate -> jasmonic acid biosynthesis; (-)-jasmonate -> jasmonic acid biosynthesis
Evidence in the reference record: experimental
References: PMID 12637544

Summary (from the reference record of this pathway):
Jasmonates are an important class of compounds, related to jasmonic acid, found in many, if not all, plant species. These compounds may participate in a number of biological processes including resistance to herbivores and some pathogens, senescence, reproductive development, and protection against ozone (reviewed in [PMID 19025383, 16807821, 17513307]). Many different jasmonate precursors and jasmonate derivatives, including trans-12-hydroxyjasmonate (12-OHJA) and a 12-hydroxyjasmonate sulfate (12-OHJA sulfate) have been identified throughout the plant kingdom [PMID 17995915]. No biological activity has been attributed to the sulfated 12-OHJA derivative. Unlike the active compound, methyl JA, a 12-hydroxyjasmonate sulfate does not inhibit germination or root elongation in tomato seedlings [PMID 17995915]. Moreover, this is not likely to be a hydrolyzable storage form of hydroxyjasmonate because the Arabidopsis genome is not predicted to encode sulfatases [PMID 12637544]. The biological relevance of 12-OHJA is more ambiguous. trans-12-hydroxyjasmonate behaves the same as a 12-hydroxyjasmonate sulfate in root growth and germination assays in tomato, suggesting that it is also biologically inactive in that species [PMID 17995915]. However, 12-OHJA can induce tuber formation in potatoes. 12-OHJA also prompts distinct sets of transcriptional changes when compared to other jasmonates in tomato [PMID 17995915]. Neither of these compounds has been functionally characterized in Arabidopsis thaliana. Two enzymes are required for this biological pathway. To date, no hydroxylase capable of catalyzing the formation of trans-12-hydroxyjasmonate or an 11-hydroxyjasmonate have been identified. But, in vitro analyses have led to the indentification of an enzyme, sulfotransferase, capable of acting on both these substrates [PMID 12637544]. As seen with other aspects of the JA biosynthetic pathway, there may be multiple levels of regulation controlling the synthesis of these compounds. For example, transcript levels of the ST2A enzyme are up-regulated by its substrate, trans-12-hydroxyjasmonate indicating a possible feed-forward loop to tightly regulate the level of free 12-OHJA in Arabidopsis thaliana [PMID 12637544].
